[NiFe] hydrogenase maturation in Izhakiella capsodis

Class: Protein modification. Proteins placed by automatic annotation (unreviewed entries).

Member. Genes: SAMN05216516_109104 (A0A1I4ZQS1)
  C-terminal L-cysteinyl-[HypE protein] + carbamoyl phosphate + ATP + H2O = C-terminal S-carboxamide-L-cysteinyl-[HypE protein] + AMP + phosphate + diphosphate + H(+) [RHEA:55636]
